Organism: Gossypium raimondii

Inferred computationally, by protein orthology, from the curated rice pathway; names of forms and residue numbers follow that pathway's proteins.

Steps:

Reaction 1: pantoyl lactone+beta-alanine->pantothenate
Reaction: pantoyl lactone + b-Ala => PanK
Takes place in: cytosol
Catalysed by: LOC105799032, pantoate-beta-alanine ligase activity (EC 6.3.2.1)
Where:
  pantoyl lactone = (R)-pantolactone
  b-Ala = beta-alanine zwitterion
  PanK = (R)-pantothenate
Leads on, in another pathway, to: Pantothenate kinase

Participating genes (1): LOC105799032

Pathway: Pantothenate biosynthesis III
Plant Reactome R-GRA-1119568; GO: pantothenate biosynthetic process (GO:0015940)

Part of: Cofactor biosyntheses